Organism: Spirodela polyrhiza
Source: MapMan bin assignment (MapMan store resource 545)

Genes assigned to this bin (2):
- spipo10g0007600
- spipo28g0022800

MapMan bin: Cell wall organisation > cellulose > cellulose synthase complex (CSC) > CSC trafficking > regulatory protein (SHOU4)
Identifier: 21.1.1.3.1
Parent bin: Cell wall organisation > cellulose > cellulose synthase complex (CSC) > CSC trafficking
